Glycerolipid metabolism in unclassified Agathobaculum (metagenomic species pangenome msp_1017)
Subsystem of Gut microbiome atlas model msp_1017, a genome-scale metabolic model of unclassified Agathobaculum (metagenomic species pangenome msp_1017). It holds 13 reactions.
The model file names no subsystems; reactions are grouped by the subsystem or pathway that their identifiers have in BiGG, VMH, KEGG or MetaCyc, so a group may be only a fragment of its pathway.

1. ATP:glycerone phosphotransferase (rxn00744), EC 2.7.1.29
   ATP + Glycerone => ADP + Glycerone-phosphate  (cytosol)

2. Glycerol:NAD+ oxidoreductase (rxn00762), EC 1.1.1.6
   NADH + H+ + Glycerone => NAD + Glycerol  (cytosol)

3. ATP:glycerol 3-phosphotransferase (rxn00615), EC 2.7.1.30
   ATP + Glycerol => ADP + Glycerol-3-phosphate  (cytosol)

4. acyl-CoA:sn-glycerol-3-phosphate 1-O-acyltransferase (rxn05901), EC 2.3.1.15
   Glycerol-3-phosphate + Acyl-CoA => CoA + 1-Acyl-sn-glycerol 3-phosphate  (cytosol)

5. 1-acylglycerol-3-phosphate O-acyltransferase (rxn06140), EC 2.3.1.51
   1-Acyl-sn-glycerol 3-phosphate + Acyl-CoA => CoA + 1,2-diacyl-sn-glycerol 3-phosphate  (cytosol)

6. Glycerol:NAD+ oxidoreductase (rxn00763), EC 1.1.1.1, 1.1.1.2, 1.1.1.21, 1.1.1.72
   NADH + H+ + D-Glyceraldehyde => NAD + Glycerol  (cytosol)

7. Glycerol:NADP+ oxidoreductase (rxn00765), EC 1.1.1.1, 1.1.1.2, 1.1.1.21, 1.1.1.72
   NADPH + H+ + D-Glyceraldehyde => NADP + Glycerol  (cytosol)

8. Glycerol-ester acylhydrolase (rxn00983), EC 3.1.1.23, 3.1.1.79
   H2O + Glyceride => Carboxylic acid + H+ + Glycerol  (cytosol)

9. ATP:1,2-diacylglycerol 3-phosphotransferase (rxn06139), EC 2.7.1.107
   ATP + 1,2-Diacyl-sn-glycerol => ADP + 1,2-diacyl-sn-glycerol 3-phosphate  (cytosol)

10. 1,2-Diacyl-sn-glycerol acylhydrolase (rxn06217), EC 3.1.1.3, 3.1.1.79
   H2O + 1,2-Diacyl-sn-glycerol => Carboxylic acid + H+ + Glyceride  (cytosol)

11. UDPglucose:1,2-diacylglycerol 3-D-glucosyltransferase (rxn06219), EC 2.4.1.157
   UDP-glucose + 1,2-Diacyl-sn-glycerol <=> UDP + Glcbeta1->3acyl2Gro  (cytosol)

12. Diglucosyl diacylglycerol synthase (rxn06671), EC 2.4.1.-
   UDP-glucose + Glcbeta1->3acyl2Gro <=> UDP + Diglucosyl-diacylglycerol  (cytosol)

13. Phosphatidylglycerol:membrane-derived-oligosaccharide-D-glucose (rxn06850), EC 2.7.8.20
   Phosphatidylglycerol + Diglucosyl-diacylglycerol <=> 1,2-Diacyl-sn-glycerol + Glycerophosphoglycoglycerolipid  (cytosol)